D-ribose degradation in Thalassorhabdomicrobium marinisediminis

Class: Carbohydrate metabolism. Proteins placed by automatic annotation (unreviewed entries).

Sub-pathway: D-ribose 5-phosphate from beta-D-ribopyranose
Step 2 of 2: ribokinase (EC 2.7.1.15). Genes: rbsK (DC363_03295, A0A2T7FZT0)
  D-ribose + ATP = D-ribose 5-phosphate + ADP + H(+) [RHEA:13697]
